Organism: Arabidopsis thaliana
Source: MapMan bin assignment (Mercator4 X4, Ensembl Plants 39)

Genes assigned to this bin (1):
- RPL4 (ribosomal protein L4)

MapMan bin: Protein biosynthesis > organelle translation machineries > plastidial ribosome > large subunit proteome > psRPL4 component
Identifier: 17.6.2.1.4
Parent bin: Protein biosynthesis > organelle translation machineries > plastidial ribosome > large subunit proteome
